MapMan bin: Solute transport > carrier-mediated transport > MFS superfamily > OCT family > organic cation transporter (OCT)
Species: Fragaria vesca
Database: MapMan bin assignment (PLAZA 5.0)
Identifier: 24.2.2.3.2
Parent bin: Solute transport > carrier-mediated transport > MFS superfamily > OCT family

Genes assigned to this bin (4):
- FvH4_3g14030
- FvH4_3g14010
- FvH4_6g36460
- FvH4_6g28280
